Solute transport > channels > anion channel (QUAC/ALMT)
Brassica napus, MapMan bin assignment (PLAZA 5.0)

Identifier: 24.3.11
Parent bin: Solute transport > channels

Genes assigned to this bin (37):
- A08p26990
- C05p56240
- C05p16710
- C07p05820
- C01p45740
- A02p30160
- A04p20770
- C08p43410
- A09p00910
- A05p37650
- C02p47600
- C09p01000
- A06p14490
- C02p38410
- A08p35150
- C08p11490
- C07p29810
- C03p55420
- C08p11450
- A06p05440
- C03p72900
- A09p39490
- C03p38740
- A06p45810
- C07p49320
- A08p35160
- C05p24950
- BNapus_Darmor_BZH_scaffold_145p00010
- A02p24360
- A03p31710
- C05p09070
- A07p03590
- C08p11460
- C04p56600
- C05p06560
- A03p50900
- A01p35930
